Gluconeogenesis in Aquimonas voraii

Class: Carbohydrate biosynthesis. Proteins placed by automatic annotation (unreviewed entries).

Member: phosphoenolpyruvate carboxykinase (GTP) (EC 4.1.1.32). Genes: pckG (SAMN04488509_11826, A0A1G7A2R9)
  oxaloacetate + GTP = phosphoenolpyruvate + GDP + CO2 [RHEA:10388]
Member: pyruvate, water dikinase (EC 2.7.9.2). Genes: SAMN04488509_101771 (A0A1G6SYE3)
  pyruvate + ATP + H2O = phosphoenolpyruvate + AMP + phosphate + 2 H(+) [RHEA:11364]
Member: glucose-6-phosphate isomerase (EC 5.3.1.9). Genes: pgi (SAMN04488509_10713, A0A1G6XIV4)
  alpha-D-glucose 6-phosphate = beta-D-fructose 6-phosphate [RHEA:11816]
Member: triose-phosphate isomerase (EC 5.3.1.1). Genes: tpiA (SAMN04488509_102299, A0A1G6UEH2)
  D-glyceraldehyde 3-phosphate = dihydroxyacetone phosphate [RHEA:18585]
